CTP biosynthesis via de novo pathway in Trypanosoma brucei brucei TREU927

Class: Pyrimidine metabolism. Proteins placed by automatic annotation (unreviewed entries).

Sub-pathway: CTP from UDP
Step 2 of 2: CTP synthase (glutamine hydrolyzing) (EC 6.3.4.2). Genes: TB927.1.1240 (Q4GZ95)
  UTP + L-glutamine + ATP + H2O = CTP + L-glutamate + ADP + phosphate + 2 H(+) [RHEA:26426]
